Gut microbiome atlas model msp_0500: Alanine, aspartate and glutamate metabolism
Organism: unclassified Erysipelotrichaceae (metagenomic species pangenome msp_0500)
18 reactions.
The model file names no subsystems; reactions are grouped by the subsystem or pathway that their identifiers have in BiGG, VMH, KEGG or MetaCyc, so a group may be only a fragment of its pathway.

- H2O + 2 ATP + CO2 + NH3 → 2 ADP + Phosphate + 2 H+ + Carbamoylphosphate in the cytosol. Carbon-dioxide:ammonia ligase (EC 6.3.4.16), no gene assigned.
- NADPH + NH3 + 2-Oxoglutarate + H+ → H2O + NADP + L-Glutamate in the cytosol. L-Glutamate:NADP+ oxidoreductase (deaminating) (EC 1.4.1.3, 1.4.1.4), no gene assigned.
- ATP + NH3 + L-Glutamate → ADP + Phosphate + L-Glutamine + H+ in the cytosol. L-Glutamate:ammonia ligase (ADP-forming) (EC 6.3.1.2), no gene assigned.
- NADH + 2-Oxoglutarate + L-Glutamine + H+ → NAD + 2 L-Glutamate in the cytosol. L-glutamate:NAD+ oxidoreductase (transaminating) (EC 1.4.1.14), no gene assigned.
- 2-Oxoglutarate + L-Alanine ⇌ Pyruvate + L-Glutamate in the cytosol. L-Alanine:2-oxoglutarate aminotransferase (EC 2.6.1.2), no gene assigned.
- 2-Oxoglutarate + L-Aspartate ⇌ L-Glutamate + Oxaloacetate in the cytosol. L-Aspartate:2-oxoglutarate aminotransferase (EC 2.6.1.1), no gene assigned.
- 2-Oxoglutarate + GABA ⇌ L-Glutamate + 4-Oxobutanoate in the cytosol. 4-Aminobutanoate:2-oxoglutarate aminotransferase (EC 2.6.1.19), no gene assigned.
- NADPH + 2-Oxoglutarate + L-Glutamine + H+ → NADP + 2 L-Glutamate in the cytosol. L-Glutamate:NADP+ oxidoreductase (transaminating) (EC 1.4.1.13), no gene assigned.
- H2O + L-Glutamine → NH3 + L-Glutamate in the cytosol. L-Glutamine amidohydrolase (EC 3.5.1.2, 3.5.1.38, 6.3.5.5), no gene assigned.
- H2O + ATP + L-Aspartate + L-Glutamine → PPi + AMP + L-Glutamate + L-Asparagine in the cytosol. L-aspartate:L-glutamine amido-ligase (AMP-forming) (EC 6.3.5.4), no gene assigned.
- H2O + L-Asparagine → NH3 + L-Aspartate in the cytosol. L-Asparagine amidohydrolase (EC 3.5.1.1, 3.5.1.38), no gene assigned.
- H2O + O2 + L-Aspartate → NH3 + H2O2 + Oxaloacetate in the cytosol. L-Aspartic acid:oxygen oxidoreductase (deaminating) (EC 1.4.3.2, 1.4.3.16), no gene assigned.
- ATP + NH3 + L-Aspartate → PPi + AMP + L-Asparagine in the cytosol. L-Aspartate:ammonia ligase (AMP-forming) (EC 6.3.1.1), no gene assigned.
- L-Aspartate → NH3 + Fumarate in the cytosol. L-Aspartate ammonia-lyase (EC 3.5.1.38, 4.3.1.1), no gene assigned.
- L-Aspartate ⇌ D-Aspartate in the cytosol. L-Aspartate racemase (EC 5.1.1.13), no gene assigned.
- ATP + L-Aspartate + Citrulline ⇌ PPi + AMP + L-Argininosuccinate in the cytosol. L-Citrulline:L-aspartate ligase (AMP-forming) (EC 6.3.4.5), no gene assigned.
- L-Argininosuccinate → L-Arginine + Fumarate in the cytosol. N-(L-Argininosuccinate) arginie-lyase (EC 4.3.2.1), no gene assigned.
- L-Glutamine + D-fructose-6-phosphate → L-Glutamate + D-Glucosamine phosphate in the cytosol. L-Glutamine:D-fructose-6-phosphate aminotransferase (hexose (EC 2.6.1.16), no gene assigned.